Thiamine metabolism - Bacillus halotolerans
KEGG pathway bht00730
Organism: Bacillus halotolerans (Prokaryotes > Bacteria > Bacilli > Bacillus)
The steps and any description are KEGG's general ones. This genome's genes are matched to them by orthology.
Only part of this genome's gene assignments is listed here.
Class: Metabolism > Metabolism of cofactors and vitamins

Thiamine salvage pathway, HMP/HET => TMP (module M00899, complete in this genome):
(1) 5-(2-Hydroxyethyl)-4-methylthiazole => 4-Methyl-5-(2-phosphooxyethyl)thiazole. Reaction R04448.
(2) New starting compound: 4-Amino-5-hydroxymethyl-2-methylpyrimidine => 4-Amino-2-methyl-5-(phosphooxymethyl)pyrimidine. ATP + 4-Amino-5-hydroxymethyl-2-methylpyrimidine <=> ADP + 4-Amino-2-methyl-5-(phosphooxymethyl)pyrimidine (R03471, EC 2.7.1.49). Catalysed by hydroxymethylpyrimidine/phosphomethylpyrimidine kinase: thiD (DIC78_03720).
(3) 4-Amino-2-methyl-5-(phosphooxymethyl)pyrimidine => 4-Amino-5-hydroxymethyl-2-methylpyrimidine diphosphate. ATP + 4-Amino-2-methyl-5-(phosphooxymethyl)pyrimidine <=> ADP + 4-Amino-5-hydroxymethyl-2-methylpyrimidine diphosphate (R04509, EC 2.7.4.7). Catalysed by hydroxymethylpyrimidine/phosphomethylpyrimidine kinase: thiD.
(4) 4-Amino-5-hydroxymethyl-2-methylpyrimidine diphosphate + 4-Methyl-5-(2-phosphooxyethyl)thiazole => Thiamin monophosphate. Reaction R03223.

Further reactions:
Adenylyl-[sulfur-carrier protein] => Thiocarboxy-[sulfur-carrier protein]. [Enzyme]-S-sulfanylcysteine + Adenylyl-[sulfur-carrier protein] + Reduced acceptor <=> AMP + Thiocarboxy-[sulfur-carrier protein] + [Enzyme]-cysteine + Acceptor (R07461, EC 2.8.1.4). Catalysed by tRNA uracil 4-sulfurtransferase: DIC78_16805.
2-[(2R,5Z)-2-Carboxy-4-methylthiazol-5(2H)-ylidene]ethyl phosphate <=> 2-(2-Carboxy-4-methylthiazol-5-yl)ethyl phosphate (R09977, EC 5.3.99.10). Catalysed by thiazole tautomerase (transcriptional regulator TenI): DIC78_03745.
Glycine => Iminoglycine. Glycine + Oxygen <=> Iminoglycine + Hydrogen peroxide (R07463, EC 1.4.3.19). Catalysed by glycine oxidase: thiO (DIC78_03740).
Thiamin monophosphate => Thiamine. Thiamin monophosphate + H2O <=> Thiamine + Orthophosphate (R02135, EC 3.1.3.1, 3.1.3.100). Catalysed by alkaline phosphatase: DIC78_04940, DIC78_06970; ribosome biogenesis GTPase / thiamine phosphate phosphatase: rsgA (DIC78_01500).
Thiamin diphosphate => Thiamin monophosphate. Thiamin diphosphate + H2O <=> Thiamin monophosphate + Orthophosphate (R00615, EC 3.6.1.-). Catalysed by ribosome biogenesis GTPase / thiamine phosphate phosphatase: rsgA.
Thiamine => 4-Amino-5-hydroxymethyl-2-methylpyrimidine + 5-(2-Hydroxyethyl)-4-methylthiazole. Thiamine + H2O <=> 4-Amino-5-hydroxymethyl-2-methylpyrimidine + 5-(2-Hydroxyethyl)-4-methylthiazole + H+ (R02133, EC 3.5.99.2). Catalysed by thiaminase (transcriptional activator TenA): tenA (DIC78_03750).
4-Amino-5-aminomethyl-2-methylpyrimidine => 4-Amino-5-hydroxymethyl-2-methylpyrimidine. 4-Amino-5-aminomethyl-2-methylpyrimidine + H2O <=> 4-Amino-5-hydroxymethyl-2-methylpyrimidine + Ammonia (R09993, EC 3.5.99.2). Catalysed by thiaminase (transcriptional activator TenA): tenA.

Modules complete in this genome:
Thiamine salvage pathway, HMP/HET => TMP (M00899)
